A KEGG organism pathway
Organism: Macrococcus sp. IME1552 (Prokaryotes > Bacteria > Bacilli > Macrococcus)
Derived from the reference map by orthology, which does not show that the pathway is active here.

Reaction sequence 1 (genes listed for only part of it)
Step 1: CO2 + D-Ribulose 1,5-bisphosphate => 3-Phospho-D-glycerate. Reaction R00024. No gene is listed for this step.
Step 2: 3-Phospho-D-glycerate => 3-Phospho-D-glyceroyl phosphate. ATP + 3-Phospho-D-glycerate <=> ADP + 3-Phospho-D-glyceroyl phosphate (R01512, EC 2.7.2.3). Catalysed by phosphoglycerate kinase: BHM04_06905.
Step 3: 3-Phospho-D-glyceroyl phosphate => D-Glyceraldehyde 3-phosphate. D-Glyceraldehyde 3-phosphate + Orthophosphate + NAD+ <=> 3-Phospho-D-glyceroyl phosphate + NADH + H+ (R01061, EC 1.2.1.12, 1.2.1.59). Catalysed by glyceraldehyde 3-phosphate dehydrogenase (phosphorylating): BHM04_06910; glyceraldehyde-3-phosphate dehydrogenase (NAD(P)+) (phosphorylating): BHM04_02095. Alternatively: D-Glyceraldehyde 3-phosphate + Orthophosphate + NADP+ <=> 3-Phospho-D-glyceroyl phosphate + NADPH + H+ (R01063, EC 1.2.1.59). Catalysed by glyceraldehyde-3-phosphate dehydrogenase (NAD(P)+) (phosphorylating): BHM04_02095.
Step 4: D-Glyceraldehyde 3-phosphate <=> Glycerone phosphate (R01015, EC 5.3.1.1). Catalysed by triosephosphate isomerase (TIM): BHM04_06900.
Step 5: D-Glyceraldehyde 3-phosphate + Glycerone phosphate => D-Fructose 1,6-bisphosphate. D-Fructose 1,6-bisphosphate <=> Glycerone phosphate + D-Glyceraldehyde 3-phosphate (R01068, EC 4.1.2.13). Catalysed by fructose-bisphosphate aldolase, class II: BHM04_12035.
Step 6: D-Fructose 1,6-bisphosphate => D-Fructose 6-phosphate. D-Fructose 1,6-bisphosphate + H2O <=> D-Fructose 6-phosphate + Orthophosphate (R00762, EC 3.1.3.11). Catalysed by fructose-1,6-bisphosphatase II: BHM04_12050.
Step 7: D-Fructose 6-phosphate + D-Glyceraldehyde 3-phosphate <=> D-Erythrose 4-phosphate + D-Xylulose 5-phosphate (R01067, EC 2.2.1.1). Catalysed by transketolase: BHM04_04390.
Step 8: D-Erythrose 4-phosphate + Glycerone phosphate => Sedoheptulose 1,7-bisphosphate. Sedoheptulose 1,7-bisphosphate <=> Glycerone phosphate + D-Erythrose 4-phosphate (R01829, EC 4.1.2.13). Catalysed by fructose-bisphosphate aldolase, class II: BHM04_12035.
Step 9: From the product of step 7: D-Erythrose 4-phosphate + D-Fructose 6-phosphate => Sedoheptulose 7-phosphate + D-Glyceraldehyde 3-phosphate. Sedoheptulose 7-phosphate + D-Glyceraldehyde 3-phosphate <=> D-Erythrose 4-phosphate + D-Fructose 6-phosphate (R08575, EC 2.2.1.2). Catalysed by transaldolase: BHM04_01310.
Step 10: From the product of step 8: Sedoheptulose 1,7-bisphosphate => Sedoheptulose 7-phosphate. Reaction R01845. No gene is listed for this step.
Step 11: Sedoheptulose 7-phosphate + D-Glyceraldehyde 3-phosphate <=> D-Ribose 5-phosphate + D-Xylulose 5-phosphate (R01641, EC 2.2.1.1). Catalysed by transketolase: BHM04_04390.
Step 12: D-Ribose 5-phosphate <=> D-Ribulose 5-phosphate (R01056, EC 5.3.1.6). Catalysed by ribose 5-phosphate isomerase B: BHM04_12090.
Step 13: From the product of step 11: D-Xylulose 5-phosphate => D-Ribulose 5-phosphate. D-Ribulose 5-phosphate <=> D-Xylulose 5-phosphate (R01529, EC 5.1.3.1). Catalysed by ribulose-phosphate 3-epimerase: BHM04_05205.
Step 14: D-Ribulose 5-phosphate => D-Ribulose 1,5-bisphosphate. Reaction R01523. No gene is listed for this step.

Further reactions
* Oxaloacetate => (S)-Malate. (S)-Malate + NAD+ <=> Oxaloacetate + NADH + H+ (R00342, EC 1.1.1.37). Catalysed by malate dehydrogenase: BHM04_02065.
* Pyruvate => Phosphoenolpyruvate. ATP + Pyruvate + Orthophosphate <=> AMP + Phosphoenolpyruvate + Diphosphate (R00206, EC 2.7.9.1). Catalysed by pyruvate, orthophosphate dikinase: BHM04_08645.
* Oxaloacetate => Phosphoenolpyruvate. ATP + Oxaloacetate <=> ADP + Phosphoenolpyruvate + CO2 (R00341, EC 4.1.1.49). Catalysed by phosphoenolpyruvate carboxykinase (ATP): BHM04_01270.

Name of this pathway: Carbon fixation in photosynthetic organisms - Macrococcus sp. IME1552
KEGG pathway macr00710
Class: Metabolism > Energy metabolism
